Polypeptide chain elongation in Gloeobacter kilaueensis JS1

Class: Protein biosynthesis. Proteins placed by automatic annotation (unreviewed entries).

Other members. Genes: efp (GKIL_2499, U5QM42)
